Protein processing in endoplasmic reticulum - Mycolicibacterium hassiacum
KEGG pathway mhas04141
Organism: Mycolicibacterium hassiacum (Prokaryotes > Bacteria > Actinomycetota > Mycolicibacterium)
The steps and any description are KEGG's general ones. This genome's genes are matched to them by orthology.
Class: Genetic Information Processing > Folding, sorting and degradation

The endoplasmic reticulum (ER) is a subcellular organelle where proteins are folded with the help of lumenal chaperones. Newly synthesized peptides enter the ER via the sec61 pore and are glycosylated. Correctly folded proteins are packaged into transport vesicles that shuttle them to the Golgi complex. Misfolded proteins are retained within the ER lumen in complex with molecular chaperones. Proteins that are terminally misfolded bind to BiP and are directed toward degradation through the proteasome in a process called ER-associated degradation (ERAD). Accumulation of misfolded proteins in the ER causes ER stress and activates a signaling pathway called the unfolded protein response (UPR). In certain severe situations, however, the protective mechanisms activated by the UPR are not sufficient to restore normal ER function and cells die by apoptosis.

Genes:
ftsH2_1 (MHAS_01843): ATP-dependent zinc metalloprotease FtsH 2 [K13525]
htpG (MHAS_03482): Chaperone protein HtpG [K04079]
hspX_1 (MHAS_01676): Alpha-crystallin [K13993]
MHAS_03425: 18 kDa heat shock protein [K13993]
hspX_2 (MHAS_04591): Alpha-crystallin [K13993]
